# RNA biosynthesis > RNA polymerase II-dependent transcription > transcription initiation > TFIIh basal transcription factor complex > core module > component SSL1

Organism: Spirodela polyrhiza
Source: MapMan bin assignment (PLAZA 5.0)

Genes assigned to this bin (1):
- Spipo11G0065100

Identifier: 15.3.3.5.1.2
Parent bin: RNA biosynthesis > RNA polymerase II-dependent transcription > transcription initiation > TFIIh basal transcription factor complex > core module
